Non-phosphorylated Entner-Doudoroff pathway in Candidatus Filomicrobium marinum strain Y

Genome GCF_000981545.1 (Alphaproteobacteria); 6 of 11 orthologous groups present.

- Gdh, Glucose 1-dehydrogenase (COG1063; EC 1.1.1.47): YBN1229_RS02935 (WP_046476526.1, 391 aa), YBN1229_RS09920 (WP_052743841.1, 332 aa)
- Gld, Glucose 1-dehydrogenase (COG2303; EC 1.1.5.9): YBN1229_RS03650 (WP_052743673.1, 549 aa), YBN1229_RS13665 (WP_046478700.1, 553 aa), YBN1229_RS15415 (WP_046478412.1, 535 aa)
- Gad, Gluconate dehydratase (COG4948; EC 4.2.1.39): YBN1229_RS08620 (WP_046478006.1, 389 aa), YBN1229_RS13640 (WP_046478710.1, 326 aa)
- CutA, Glyceraldehyde dehydrogenase large chain (COG1529; EC 1.2.99.8): YBN1229_RS02515 (WP_046476383.1, 724 aa), YBN1229_RS07815 (WP_046477873.1, 772 aa), YBN1229_RS08690 (WP_046478017.1, 730 aa)
- CutC, Glyceraldehyde dehydrogenase small chain (COG2080; EC 1.2.99.8): YBN1229_RS02510 (WP_046476382.1, 151 aa), YBN1229_RS07810 (WP_046477872.1, 154 aa), YBN1229_RS08685 (WP_046478016.1, 153 aa)
- GckA, Glycerate 2-kinase (COG2379; EC 2.7.1.165): YBN1229_RS10610 (WP_046478286.1, 431 aa)
Not found in this genome: Gnl (COG3386), GntK (COG3265), GntF (COG1070), CutB (COG1319), GarK (COG1929)
